Polypeptide chain elongation in Aquimarina algiphila

Class: Protein biosynthesis. Proteins placed by automatic annotation (unreviewed entries).

Other members. Genes: efp (FOF46_00755, A0A554VS72)
